# Riboflavin metabolism - Ectopseudomonas khazarica
KEGG pathway pkh00740
Organism: Ectopseudomonas khazarica (Prokaryotes > Bacteria > other Gammaproteobacteria > Ectopseudomonas)
The steps and any description are KEGG's general ones. This genome's genes are matched to them by orthology.
Class: Metabolism > Metabolism of cofactors and vitamins

[Riboflavin biosynthesis, plants and bacteria, GTP => riboflavin/FMN/FAD (module M00125, complete in this genome)]
(1) GTP => 2,5-Diamino-6-(5-phospho-D-ribosylamino)pyrimidin-4(3H)-one. GTP + 4 H2O <=> Formate + 2,5-Diamino-6-(5-phospho-D-ribosylamino)pyrimidin-4(3H)-one + 2 Orthophosphate (R00425, EC 3.5.4.25). Catalysed by GTP cyclohydrolase II: ribA (JLK41_21340); 3,4-dihydroxy 2-butanone 4-phosphate synthase / GTP cyclohydrolase II: ribB (JLK41_21375).
(2) 2,5-Diamino-6-(5-phospho-D-ribosylamino)pyrimidin-4(3H)-one => 5-Amino-6-(5'-phosphoribosylamino)uracil. 2,5-Diamino-6-(5-phospho-D-ribosylamino)pyrimidin-4(3H)-one + H2O <=> 5-Amino-6-(5'-phosphoribosylamino)uracil + Ammonia (R03459, EC 3.5.4.26). Catalysed by diaminohydroxyphosphoribosylaminopyrimidine deaminase / 5-amino-6-(5-phosphoribosylamino)uracil reductase: ribD (JLK41_21385).
(3) 5-Amino-6-(5'-phosphoribosylamino)uracil => 5-Amino-6-(5'-phospho-D-ribitylamino)uracil. 5-Amino-6-(5'-phospho-D-ribitylamino)uracil + NADP+ <=> 5-Amino-6-(5'-phosphoribosylamino)uracil + NADPH + H+ (R03458, EC 1.1.1.193). Catalysed by diaminohydroxyphosphoribosylaminopyrimidine deaminase / 5-amino-6-(5-phosphoribosylamino)uracil reductase: ribD.
(4) 5-Amino-6-(5'-phospho-D-ribitylamino)uracil => 5-Amino-6-(1-D-ribitylamino)uracil. 5-Amino-6-(5'-phospho-D-ribitylamino)uracil + H2O <=> 5-Amino-6-(1-D-ribitylamino)uracil + Orthophosphate (R07280, EC 3.1.3.104). Catalysed by FMN hydrolase / 5-amino-6-(5-phospho-D-ribitylamino)uracil phosphatase: JLK41_01215.
(5) New starting compound: D-Ribulose 5-phosphate => L-3,4-Dihydroxybutan-2-one 4-phosphate. D-Ribulose 5-phosphate <=> L-3,4-Dihydroxybutan-2-one 4-phosphate + Formate (R07281, EC 4.1.99.12). Catalysed by 3,4-dihydroxy 2-butanone 4-phosphate synthase / GTP cyclohydrolase II: ribB.
(6) 5-Amino-6-(1-D-ribitylamino)uracil + L-3,4-Dihydroxybutan-2-one 4-phosphate => 6,7-Dimethyl-8-(D-ribityl)lumazine. 5-Amino-6-(1-D-ribitylamino)uracil + L-3,4-Dihydroxybutan-2-one 4-phosphate <=> 6,7-Dimethyl-8-(D-ribityl)lumazine + 2 H2O + Orthophosphate (R04457, EC 2.5.1.78). Catalysed by 6,7-dimethyl-8-ribityllumazine synthase: ribE (JLK41_21370).
(7) 6,7-Dimethyl-8-(D-ribityl)lumazine => Riboflavin. 2 6,7-Dimethyl-8-(D-ribityl)lumazine <=> Riboflavin + 5-Amino-6-(1-D-ribitylamino)uracil (R00066, EC 2.5.1.9). Catalysed by riboflavin synthase: JLK41_21380.
(8) Riboflavin => FMN. ATP + Riboflavin <=> ADP + FMN (R00549, EC 2.7.1.26). Catalysed by riboflavin kinase / FMN adenylyltransferase: ribF (JLK41_05010).
(9) FMN => FAD. ATP + FMN <=> Diphosphate + FAD (R00161, EC 2.7.7.2). Catalysed by riboflavin kinase / FMN adenylyltransferase: ribF.

[Further reactions]
- FMN => Riboflavin. FMN + H2O <=> Riboflavin + Orthophosphate (R00548, EC 3.1.3.102). Catalysed by FMN hydrolase / 5-amino-6-(5-phospho-D-ribitylamino)uracil phosphatase: JLK41_01215.
- FMN => Reduced FMN. Reduced FMN + NAD+ <=> FMN + NADH + H+ (R05705, EC 1.5.1.36). Catalysed by 4-hydroxyphenylacetate 3-hydroxylase, reductase component: JLK41_06170.
- Reduced FMN => Dimethylbenzimidazole. Reduced FMN + Oxygen <=> Dimethylbenzimidazole + D-Erythrose 4-phosphate + H2O (R09083, EC 1.13.11.79). Catalysed by 5,6-dimethylbenzimidazole synthase: bluB (JLK41_09485).
- Dimethylallyl phosphate + Reduced FMN => Prenylated FMNH2. Dimethylallyl phosphate + Reduced FMN <=> Prenylated FMNH2 + Orthophosphate (R11225, EC 2.5.1.129). Catalysed by flavin prenyltransferase: ubiX (JLK41_21210).
- FMN => Reduced FMN. Reduced FMN + NADP+ <=> FMN + NADPH + H+ (R05706, EC 1.5.1.38). Catalysed by FMN reductase: ssuE (JLK41_23610).
- Riboflavin => Reduced riboflavin. Reduced riboflavin + NAD+ <=> Riboflavin + NADH + H+ (R09750, EC 1.5.1.36). Catalysed by 4-hydroxyphenylacetate 3-hydroxylase, reductase component: JLK41_06170.
- FAD => FADH2. FADH2 + NAD+ <=> FAD + NADH + H+ (R09748, EC 1.5.1.36). Catalysed by 4-hydroxyphenylacetate 3-hydroxylase, reductase component: JLK41_06170.
- Dimethylallyl diphosphate => Dimethylallyl phosphate. Dimethylallyl diphosphate + H2O <=> Dimethylallyl phosphate + Orthophosphate (R12896, EC 3.6.1.-). Catalysed by ADP-ribose diphosphatase: JLK41_02935.

[Compounds on the reference map, across all species]
FAD; GTP; FMN; D-Ribulose 5-phosphate; Dimethylallyl diphosphate; Riboflavin; Ribitol; Reduced riboflavin; 5-Amino-6-(5'-phosphoribosylamino)uracil; 2,5-Diamino-6-(5-phospho-D-ribosylamino)pyrimidin-4(3H)-one; FADH2; Prenol; Lumichrome; Reduced FMN; Dimethylbenzimidazole; 6,7-Dimethyl-8-(D-ribityl)lumazine; 5-Amino-6-(5'-phospho-D-ribitylamino)uracil; 5-Amino-6-(1-D-ribitylamino)uracil; 7-Hydroxy-6-methyl-8-ribityllumazine; L-3,4-Dihydroxybutan-2-one 4-phosphate; 2-Amino-5-formylamino-6-(5-phospho-D-ribosylamino)pyrimidin-4(3H)-one; 2,5-Diamino-6-(5-phospho-D-ribitylamino)pyrimidin-4(3H)-one; Dimethylallyl phosphate; Prenylated FMNH2

[Modules complete in this genome]
- Riboflavin biosynthesis, plants and bacteria, GTP => riboflavin/FMN/FAD (M00125)

[Related pathways]
- Pentose phosphate pathway; Pentose and glucuronate interconversions; Purine metabolism; Porphyrin metabolism; Terpenoid backbone biosynthesis
